Selenocysteinyl-tRNA(Sec) biosynthesis in Halonotius roseus

Class: Aminoacyl-tRNA biosynthesis. Proteins placed by automatic annotation (unreviewed entries).

Sub-pathway: L-seryl-tRNA(Sec) from L-serine and tRNA(Sec)
Step 1 of 1: serine--tRNA ligase (EC 6.1.1.11). Genes: serS (EWF95_01355, A0A544QQ99)
  tRNA(Sec) + L-serine + ATP = L-seryl-tRNA(Sec) + AMP + diphosphate + H(+) [RHEA:42580]
  tRNA(Ser) + L-serine + ATP = L-seryl-tRNA(Ser) + AMP + diphosphate + H(+) [RHEA:12292]
